L-leucine biosynthesis in Serinibacter salmoneus

Class: Amino-acid biosynthesis. Proteins placed by automatic annotation (unreviewed entries).

Sub-pathway: L-leucine from 3-methyl-2-oxobutanoate
Step 1 of 4: 2-isopropylmalate synthase (EC 2.3.3.13). Genes: leuA (ATL40_1600, A0A2A9D004)
  3-methyl-2-oxobutanoate + acetyl-CoA + H2O = (2S)-2-isopropylmalate + CoA + H(+) [RHEA:21524]
Step 2 of 4: 3-isopropylmalate dehydratase (EC 4.2.1.33). Genes: leuC (ATL40_1761, A0A2A9D0I1), leuD (ATL40_1760, A0A2A9D0K4)
  (2R,3S)-3-isopropylmalate = (2S)-2-isopropylmalate [RHEA:32287]
Step 3 of 4: 3-isopropylmalate dehydrogenase (EC 1.1.1.85). Genes: leuB (ATL40_1804, A0A2A9D1T3)
  (2R,3S)-3-isopropylmalate + NAD(+) = 4-methyl-2-oxopentanoate + CO2 + NADH [RHEA:32271]
Step 4 of 4: branched-chain-amino-acid transaminase (EC 2.6.1.42). Genes: ATL40_1803 (A0A2A9D0M4)
  L-leucine + 2-oxoglutarate = 4-methyl-2-oxopentanoate + L-glutamate [RHEA:18321]
  L-isoleucine + 2-oxoglutarate = (S)-3-methyl-2-oxopentanoate + L-glutamate [RHEA:24801]
  L-valine + 2-oxoglutarate = 3-methyl-2-oxobutanoate + L-glutamate [RHEA:24813]
